Xylene degradation - Neokomagataea tanensis
KEGG pathway ntn00622
Organism: Neokomagataea tanensis (Prokaryotes > Bacteria > Alphaproteobacteria > Neokomagataea)
Genes are placed on KEGG's reference pathway by orthology. The organism may not use every step.
Class: Metabolism > Xenobiotics biodegradation and metabolism

## Reactions
- 2-Hydroxy-2,4-pentadienoate => 4-Hydroxy-2-oxopentanoate. 2-Hydroxy-2,4-pentadienoate + H2O <=> 4-Hydroxy-2-oxopentanoate (R02601, EC 4.2.1.80). Catalysed by 2-keto-4-pentenoate hydratase: D5366_09840.
- 2-Hydroxy-5-methyl-cis,cis-muconate <=> 2-Oxo-5-methyl-cis-muconate (R05389, EC 5.3.2.6). Catalysed by 4-oxalocrotonate tautomerase: D5366_06260.
